Protein biosynthesis > organelle machinery > plastidial ribosome > small ribosomal subunit proteome > component psRPS21 or mtRPS21
Zea mays, MapMan bin assignment (PLAZA 5.0)

Identifier: 17.7.2.2.21
Parent bin: Protein biosynthesis > organelle machinery > plastidial ribosome > small ribosomal subunit proteome

Genes assigned to this bin (3):
- LOC100284221 (30S ribosomal protein S21, chloroplastic-like)
- LOC100282029 (30S ribosomal protein S21, chloroplastic-like)
- LOC100285469 (30S ribosomal protein S21, chloroplastic-like)
